Metabolic network rhea_EMENI of Emericella nidulans (strain FGSC A4 / ATCC 38163 / CBS 112.46 / NRRL 194 / M139) (Aspergillus nidulans): one group of reactions.

- isopenicillin-N synthase: isopenicillin N + 2 H2O <=> N-[(5S)-5-amino-5-carboxypentanoyl]-L-cysteinyl-D-valine + O2 [generic compartment 1]. Genes: AN2622

Group: Oxidoreductases: catalyzing the reaction X-H + Y-H = 'X-Y' (EC 1.21)
